Heme O biosynthesis in Bacillus salacetis

Class: Porphyrin-containing compound metabolism. Proteins placed by automatic annotation (unreviewed entries).

Sub-pathway: heme O from protoheme
Step 1 of 1: heme o synthase (EC 2.5.1.141). Genes: ctaB (D3H55_22955, A0A3A1QNK1)
  heme b + (2E,6E)-farnesyl diphosphate + H2O = Fe(II)-heme o + diphosphate [RHEA:28070]
